One subsystem of Gut microbiome atlas model msp_0617, a genome-scale metabolic model of unclassified Sutterellaceae (metagenomic species pangenome msp_0617): 4 reactions.
The model file names no subsystems; reactions are grouped by the subsystem or pathway that their identifiers have in BiGG, VMH, KEGG or MetaCyc, so a group may be only a fragment of its pathway.

1. (S)-3-Hydroxybutanoyl-CoA hydro-lyase, EC 4.2.1.17
   (S)-3-Hydroxybutyryl-CoA ⇌ H2O + Crotonyl-CoA  (cytosol)

2. Butanoyl-CoA:oxygen 2-oxidoreductase, EC 1.3.3.6, 1.3.99.2, 1.3.99.3, 1.3.99.-
   Crotonyl-CoA + FADH2 → FAD + Butyryl-CoA  (cytosol)

3. Hexanoyl-CoA:(acceptor) 2,3-oxidoreductase, EC 1.3.3.6, 1.3.99.2, 1.3.99.3, 1.3.99.13, 1.3.99.-
   FADH2 + (2E)-Hexenoyl-CoA → FAD + Hexanoyl-CoA  (cytosol)

4. Rubredoxin:NAD+ oxidoreductase, EC 1.18.1.1, 1.18.1.4
   NAD + Reduced rubredoxin ⇌ NADH + H+ + Oxidized rubredoxin  (cytosol)

Subsystem: Fatty Acid Degradation